Quorum sensing - Pseudovibrio sp. FO-BEG1
KEGG pathway psf02024
Organism: Pseudovibrio sp. FO-BEG1 (Prokaryotes > Bacteria > Alphaproteobacteria > Pseudovibrio)
The steps and any description are KEGG's general ones. This genome's genes are matched to them by orthology.
Class: Cellular Processes > Cellular community - prokaryotes

Quorum sensing (QS) is a regulatory system that allows bacteria to share information about cell density and adjust gene expression accordingly. All QS bacteria produce and release chemical signal molecules called autoinducers (AIs) that increase in concentration as a function of cell density. The most commonly studied AIs belong to one of the following three categories: acylated homoserine lactones, also referred to as AI-1, used by Gram-negative bacteria; peptide signals, used by Gram-positive bacteria; and AI-2, used by both Gram-negative and Gram-positive bacteria. QS can be divided into at least 4 steps: production of AIs by the bacterial cell; release of AIs, either actively or passively, into the surrounding environment; recognition of AIs by specific receptors; and leading to changes in gene regulation once they exceed a threshold concentration. The processes controlled by QS include virulence, competence, conjugation, antibiotic production, motility, sporulation, and biofilm formation.

Interactions and regulation (reference wiring, genes placed by orthology)
- bgm group (bgm, PSE_2799 [ACSL], PSE_4142 [ACSL], PSE_4601 [ACSL], PSE_4809 [ACSL]) is linked to PSE_4529 [rpfC] via cis-11-Methyl-2-dodecenoic acid.
- PSE_4528 [rpfF] is linked to PSE_4529 [rpfC] via cis-11-Methyl-2-dodecenoic acid.
- PSE_1202 [crp]/PSE_1479 [crp]/PSE_3712 [crp] induces expression of zur.

Genes
- PSE_3271: Host factor Hfq [K03666]
- aroF (PSE_2652): 3-deoxy-D-arabino-heptulosonate 7-phosphate synthase (DAHP synthase) [K01626; EC 2.5.1.54]
- PSE_4223: phenazine biosynthesis protein PhzF family [K06998; EC 5.3.3.17]
- qseB (PSE_2894): Transcriptional regulatory protein QseB [K07666]
- gadA (PSE_5033): Glutamate decarboxylase [K01580; EC 4.1.1.15]
- PSE_4919: Amino acid/polyamine transporter I [K20265]
- gadC (PSE_4920): glutamate/gamma-aminobutyrate antiporter [K20265]
- PSE_p0181: ABC transporter, periplasmic substrate-binding protein [K02055]
- PSE_4503: ABC transporter permease protein [K02053]
- potB (PSE_p0179): Spermidine/putrescine transport system permease protein PotB [K02053]
- potH (PSE_p0180): Putrescine transport system permease protein PotH [K02054]
- potA (PSE_p0182): Spermidine/putrescine import ATP-binding protein PotA [K02052]
- PSE_0860: branched-chain amino acid ABC transporter, periplasmic substrate-binding protein [K01999]
- PSE_1124: ABC branched amino acid transporter family, periplasmic substrate-binding protein [K01999]
- PSE_1218: extracellular ligand-binding receptor [K01999]
- livB (PSE_3153): Leu/Ile/Val-binding protein-like protein [K01999]
- livB (PSE_3675): Leu/Ile/Val-binding protein-like protein [K01999]
- livB (PSE_4021): Leu/Ile/Val-binding protein-like protein [K01999]
- PSE_4805: branched-chain amino acid ABC transporter, periplasmic branched-chain amino acid binding protein [K01999]
- livH (PSE_0859): High-affinity branched-chain amino acid transport system permease protein LivH (LIV-I protein H) [K01997]
- livH (PSE_1122): High-affinity branched-chain amino acid transport system permease protein LivH (LIV-I protein H) [K01997]
- livH (PSE_1214): High-affinity branched-chain amino acid transport system permease protein LivH (LIV-I protein H) [K01997]
- livH (PSE_3154): High-affinity branched-chain amino acid transport system permease protein LivH (LIV-I protein H) [K01997]
- livH (PSE_3674): High-affinity branched-chain amino acid transport system permease protein LivH (LIV-I protein H) [K01997]
- livH (PSE_4026): High-affinity branched-chain amino acid transport system permease protein LivH (LIV-I protein H) [K01997]
- braD (PSE_4807): High-affinity branched-chain amino acid transport system permease protein BraD [K01997]
- livM (PSE_1123): High-affinity branched-chain amino acid transport system permease protein LivM (LIV-I protein M) [K01998]
- livM (PSE_1213): High-affinity branched-chain amino acid transport system permease protein LivM (LIV-I protein M) [K01998]
- livM (PSE_3155): High-affinity branched-chain amino acid transport system permease protein LivM (LIV-I protein M) [K01998]
- livM (PSE_3673): High-affinity branched-chain amino acid transport system permease protein LivM (LIV-I protein M) [K01998]
- livM (PSE_4025): High-affinity branched-chain amino acid transport system permease protein LivM (LIV-I protein M) [K01998]
- braE (PSE_4806): High-affinity branched-chain amino acid transport system permease protein BraE [K01998]
- livG (PSE_0857): High-affinity branched-chain amino acid transport ATP-binding protein LivG (LIV-I protein G) [K01995]
- livG (PSE_1120): High-affinity branched-chain amino acid transport ATP-binding protein LivG (LIV-I protein G) [K01995]
- livG (PSE_1216): High-affinity branched-chain amino acid transport ATP-binding protein LivG (LIV-I protein G) [K01995]
- livG (PSE_3156): High-affinity branched-chain amino acid transport ATP-binding protein LivG (LIV-I protein G) [K01995]
- livG (PSE_3672): High-affinity branched-chain amino acid transport ATP-binding protein LivG (LIV-I protein G) [K01995]
- livG (PSE_4024): High-affinity branched-chain amino acid transport ATP-binding protein LivG (LIV-I protein G) [K01995]
- braF (PSE_4808): High-affinity branched-chain amino acid transport ATP-binding protein BraF [K01995]
- livF (PSE_0856): High-affinity branched-chain amino acid transport ATP-binding protein LivF (LIV-I protein F) [K01996]
- livF (PSE_1121): High-affinity branched-chain amino acid transport ATP-binding protein LivF (LIV-I protein F) [K01996]
- livF (PSE_1215): High-affinity branched-chain amino acid transport ATP-binding protein LivF (LIV-I protein F) [K01996]
- livF (PSE_3157): High-affinity branched-chain amino acid transport ATP-binding protein LivF (LIV-I protein F) [K01996]
- livF (PSE_3671): High-affinity branched-chain amino acid transport ATP-binding protein LivF (LIV-I protein F) [K01996]
- livF (PSE_4023): High-affinity branched-chain amino acid transport ATP-binding protein LivF (LIV-I protein F) [K01996]
- braG (PSE_4804): High-affinity branched-chain amino acid transport ATP-binding protein BraG [K01996]
- PSE_4528: Enoyl-CoA hydratase/isomerase [K13816]
- bgm (PSE_1312): long-chain-fatty-acid-CoA ligase [K01897; EC 6.2.1.3]
- PSE_2799: acyl-CoA synthetase [K01897; EC 6.2.1.3]
- PSE_4142: acyl-CoA synthetase [K01897; EC 6.2.1.3]
- PSE_4601: long-chain-fatty-acid-CoA ligase [K01897; EC 6.2.1.3]
- PSE_4809: long-chain-fatty-acid-CoA ligase [K01897; EC 6.2.1.3]
- PSE_4529: multi-sensor hybrid histidine kinase [K10715; EC 2.7.13.3]
- PSE_1202: protein containing cyclic nucleotide-binding domain [K10914]
- PSE_1479: transcriptional regulator, Crp/Fnr family [K10914]
- PSE_3712: Cyclic nucleotide-binding domain protein [K10914]
- zur (PSE_1324): Zinc uptake regulation protein (Zinc uptake regulator) [K09823]
- ribD (PSE_3586): Riboflavin biosynthesis protein ribD (Diaminohydroxyphosphoribosylaminopyrimidine deaminase/5-amino-6-(5-phosphoribosylamino)uracil reductase) [K11752; EC 3.5.4.26, 1.1.1.193]
- PSE_2130: protein containing DUF606 [K09936]
- PSE_4500: RND efflux system, outer membrane lipoprotein, NodT family [K18139]
- oppA (PSE_1991): Periplasmic oligopeptide-binding protein [K15580]
- oppA (PSE_2390): Periplasmic oligopeptide-binding protein [K15580]
- oppB (PSE_1990): oligopeptide transport system permease protein OppB [K15581]
- oppB (PSE_2391): oligopeptide transport system permease protein OppB [K15581]
- oppC (PSE_1989): oligopeptide transport system permease protein OppC [K15582]
- oppC (PSE_2392): oligopeptide transport system permease protein OppC [K15582]
- oppD (PSE_1988): oligopeptide transport ATP-binding protein OppD [K15583]
- gsiA (PSE_2393): Glutathione import ATP-binding protein GsiA [K10823, K15583]
- oppF (PSE_1987): oligopeptide transport ATP-binding protein OppF [K10823]
- dppA (PSE_0437): Periplasmic dipeptide transport protein [K02035]
- PSE_2045: oligopeptide ABC transporter, periplasmic oligopeptide-binding protein [K02035]
- appA (PSE_2252): oligopeptide-binding protein AppA [K02035]
- oppA (PSE_2494): Periplasmic oligopeptide-binding protein [K02035]
- gsiB (PSE_2523): Glutathione-binding protein GsiB [K02035]
- appA (PSE_2868): oligopeptide-binding protein AppA [K02035]
- PSE_3195: peptide ABC transporter, periplasmic peptide-binding protein [K02035]
- dppA (PSE_4561): Periplasmic dipeptide transport protein [K02035]
- gsiB (PSE_4831): Glutathione-binding protein GsiB [K02035]
- dppA (PSE_p0240): Periplasmic dipeptide transport protein [K02035]
- dppA (PSE_p0354): Periplasmic dipeptide transport protein [K02035]
- dppB (PSE_0438): Dipeptide transport system permease protein DppB [K02033]
- gsiC (PSE_2051): Glutathione transport system permease protein GsiC [K02033]
- oppB (PSE_2253): oligopeptide transport system permease protein OppB [K02033]
- appB (PSE_2495): oligopeptide transport system permease protein AppB [K02033]
- gsiC (PSE_2522): Glutathione transport system permease protein GsiC [K02033]
- appB (PSE_2869): oligopeptide transport system permease protein AppB [K02033]
- dppB (PSE_4560): Dipeptide transport system permease protein DppB [K02033]
- dppB (PSE_4832): Dipeptide transport system permease protein DppB [K02033]
- appB (PSE_p0239): Oligopeptide transport system permease protein AppB [K02033]
- gsiC (PSE_p0353): Glutathione transport system permease protein GsiC [K02033]
- dppC (PSE_0439): Dipeptide transport system permease protein DppC [K02034]
- oppC (PSE_2254): oligopeptide transport system permease protein OppC [K02034]
- appC (PSE_2496): oligopeptide transport system permease protein AppC [K02034]
- gsiD (PSE_2521): Glutathione transport system permease protein GsiD [K02034]
- appC (PSE_2870): oligopeptide transport system permease protein AppC [K02034]
- dppC (PSE_4559): Dipeptide transport system permease protein DppC [K02034]
- dppC (PSE_4833): Dipeptide transport system permease protein DppC [K02034]
- appC (PSE_p0238): Oligopeptide transport system permease protein AppC [K02034]
- dppC (PSE_p0352): D,D-dipeptide transport system permease protein DdpC [K02034]
- dppD (PSE_0440): Dipeptide transport ATP-binding protein DppD [K02031]
- oppD (PSE_2049): oligopeptide transport ATP-binding protein OppD [K02031]
- gsiA (PSE_2255): Glutathione import ATP-binding protein GsiA [K02031, K02032]
- gsiA (PSE_2493): Glutathione import ATP-binding protein GsiA [K02031, K02032]
- gsiA (PSE_2520): Glutathione import ATP-binding protein GsiA [K02031, K02032]
- appD (PSE_2871): oligopeptide transport ATP-binding protein AppD [K02031]
- dppD (PSE_4558): Dipeptide transport ATP-binding protein DppD [K02031]
- gsiA (PSE_4834): Glutathione import ATP-binding protein GsiA [K02031, K02032]
- appF (PSE_p0237): Oligopeptide transport ATP-binding protein AppF [K02031, K02032]
- oppD (PSE_p0351): Oligopeptide transport ATP-binding protein OppD [K02031]
- dppF (PSE_0441): Dipeptide transport ATP-binding protein DppF [K02032]
- appF (PSE_2872): oligopeptide transport ATP-binding protein AppF [K02032]
- dppF (PSE_4557): Dipeptide transport ATP-binding protein DppF [K02032]
- appF (PSE_p0350): Oligopeptide transport ATP-binding protein AppF [K02032]
- PSE_1100: inner membrane protein translocase component YidC [K03217]
- PSE_3894: SecE subunit of protein translocation complex [K03073]
- PSE_3382: Preprotein translocase SecG subunit [K03075]
- PSE_3859: SecY protein [K03076]
- PSE_3232: YajC [K03210]
- PSE_0024: preprotein translocase, SecA subunit [K03070; EC 7.4.2.8]
- PSE_0536: signal recognition particle-docking protein FtsY [K03110]
- PSE_0578: Bacterial protein export chaperone SecB [K03071]
- ffh (PSE_0288): Signal recognition particle protein [K03106; EC 3.6.5.4]
